One subsystem of Path2Models BMID000000140319, a genome-scale metabolic model of Plasmodium falciparum (isolate 3D7): 9 reactions and 3 genes.
The model assigns no subsystems; reactions are grouped by the KEGG pathway of their KEGG reaction, so a group may be only a fragment of its pathway. Arrows are two-way because the pipeline did not curate directions.

- 2-oxoglutarate + L-phenylalanine ⇌ keto-phenylpyruvate + L-glutamate in the intracellular. L-Phenylalanine:2-oxoglutarate aminotransferase (EC 2.6.1.1, 2.6.1.24, 2.6.1.42, 2.6.1.5, 2.6.1.57, 2.6.1.58, 2.6.1.60, 2.6.1.7, 2.6.1.9), encoded by PFB0200c or MetaCyc_PFB0200C_MONOMER.
- H2O + NAD(+) + L-phenylalanine ⇌ H(+) + NADH(2-) + NH4(+) + keto-phenylpyruvate in the intracellular. L-phenylalanine:NAD+ oxidoreductase (deaminating) (EC 1.4.1.20, 1.4.1.9), encoded by PFB0200c.
- H2O + phenylacetaldehyde + NAD(+) ⇌ 2 H(+) + NADH(2-) + phenylacetate in the intracellular. Phenylacetaldehyde:NAD+ oxidoreductase (EC 1.2.1.39, 1.2.1.5), no gene assigned.
- H(+) + NADH(2-) + acetyl-CoA(4-) ⇌ CoA + acetaldehyde + NAD(+) in the intracellular. acetaldehyde:NAD+ oxidoreductase (CoA-acetylating) (EC 1.2.1.10), no gene assigned.
- H(+) + NADH(2-) + phenylacetaldehyde ⇌ 2-phenylethanol + NAD(+) in the intracellular. Phenylethylalcohol:NAD+ oxidoreductase (EC 1.1.1.1, 1.1.1.90), no gene assigned.
- H2O + dioxygen + L-phenylalanine ⇌ NH4(+) + keto-phenylpyruvate + hydrogen peroxide in the intracellular. L-Phenylalanine:oxygen oxidoreductase (deaminating) (EC 1.4.3.2), encoded by PFB0200c.
- pyruvate + L-phenylalanine ⇌ keto-phenylpyruvate + L-alanine zwitterion in the intracellular. L-phenylalanine:pyruvate aminotransferase (EC 2.6.1.58), encoded by PFB0200c.
- H(+) + keto-phenylpyruvate ⇌ CO(2) + phenylacetaldehyde in the intracellular. phenylpyruvate carboxy-lyase (phenylacetaldehyde-forming) (EC 4.1.1.-, 4.1.1.43), no gene assigned.
- dioxygen + L-phenylalanine ⇌ CO(2) + 2-phenylacetamide in the intracellular. L-Phenylalanine:oxygen 2-oxidoreductase (decarboxylating) (EC 1.11.1.21, 1.11.1.7), encoded by PF08_0131.

Genes: PFB0200c, MetaCyc_PFB0200C_MONOMER, PF08_0131

Subsystem: Phenylalanine metabolism